Pathway: Methane metabolism - Cohnella cholangitidis
KEGG pathway cchl00680
Organism: Cohnella cholangitidis (Prokaryotes > Bacteria > Bacilli > Cohnella)
Derived from the reference map by orthology, which does not show that the pathway is active here.
Only part of this genome's gene assignments is listed here.
Class: Metabolism > Energy metabolism

[Formaldehyde assimilation, ribulose monophosphate pathway (module M00345, complete in this genome)]
Step 1: D-Ribulose 5-phosphate + Formaldehyde <=> D-arabino-Hex-3-ulose 6-phosphate (R05338, EC 4.1.2.43). Catalysed by 3-hexulose-6-phosphate synthase: hxlA (FPL14_29080).
Step 2: D-arabino-Hex-3-ulose 6-phosphate => D-Fructose 6-phosphate. Reaction R05339.
Step 3: D-Fructose 6-phosphate => D-Fructose 1,6-bisphosphate. ATP + D-Fructose 6-phosphate <=> ADP + D-Fructose 1,6-bisphosphate (R00756, EC 2.7.1.11). Catalysed by 6-phosphofructokinase 1: pfkA (FPL14_23805); ATP-dependent phosphofructokinase / diphosphate-dependent phosphofructokinase: FPL14_16635.
Step 4: D-Fructose 1,6-bisphosphate <=> D-Glyceraldehyde 3-phosphate. D-Fructose 1,6-bisphosphate <=> Glycerone phosphate + D-Glyceraldehyde 3-phosphate (R01068, EC 4.1.2.13). Catalysed by fructose-bisphosphate aldolase, class II: fba (FPL14_16250), fba (FPL14_16625).

[Further reactions]
* 2-Phospho-D-glycerate <=> Phosphoenolpyruvate. 2-Phospho-D-glycerate <=> Phosphoenolpyruvate + H2O (R00658, EC 4.2.1.11). Catalysed by enolase 1/2/3: FPL14_16545.
* Phosphoenolpyruvate => Oxaloacetate. Orthophosphate + Oxaloacetate <=> H2O + Phosphoenolpyruvate + CO2 (R00345, EC 4.1.1.31). Catalysed by phosphoenolpyruvate carboxylase: FPL14_10265.
* Oxaloacetate => (S)-Malate. (S)-Malate + NAD+ <=> Oxaloacetate + NADH + H+ (R00342, EC 1.1.1.37). Catalysed by malate dehydrogenase: mdh (FPL14_05645).
* Acetate <=> Acetyl phosphate. ATP + Acetate <=> ADP + Acetyl phosphate (R00315, EC 2.7.2.1). Catalysed by acetate kinase: FPL14_27095.
* Acetate <=> Acetyl-CoA. ATP + Acetate + CoA <=> AMP + Diphosphate + Acetyl-CoA (R00235, EC 6.2.1.1). Catalysed by acetyl-CoA synthetase: acsA (FPL14_03120).
* (2R)-3-Sulfolactate => 3-Sulfopyruvate. (2R)-3-Sulfolactate + NAD+ <=> 3-Sulfopyruvate + NADH + H+ (R07136, EC 1.1.1.37). Catalysed by malate dehydrogenase: mdh.
* D-Fructose 1,6-bisphosphate => D-Fructose 6-phosphate. D-Fructose 1,6-bisphosphate + H2O <=> D-Fructose 6-phosphate + Orthophosphate (R00762, EC 3.1.3.11). Catalysed by fructose-1,6-bisphosphatase II: glpX (FPL14_28345).
* 3-Phosphonooxypyruvate => O-Phospho-L-serine. O-Phospho-L-serine + 2-Oxoglutarate <=> 3-Phosphonooxypyruvate + L-Glutamate (R04173, EC 2.6.1.52). Catalysed by phosphoserine aminotransferase: serC (FPL14_21795).
* 2-Phospho-D-glycerate <=> 3-Phospho-D-glycerate (R01518, EC 5.4.2.12). Catalysed by 2,3-bisphosphoglycerate-independent phosphoglycerate mutase: FPL14_16540.
* Acetyl-CoA => Pyruvate. 2 Reduced ferredoxin + Acetyl-CoA + CO2 + 2 H+ <=> 2 Oxidized ferredoxin + Pyruvate + CoA (R01196, EC 1.2.7.1). Catalysed by pyruvate ferredoxin oxidoreductase alpha subunit: FPL14_28210; pyruvate ferredoxin oxidoreductase gamma subunit: FPL14_28205.

[Modules complete in this genome]
* Formaldehyde assimilation, ribulose monophosphate pathway (M00345)
